anthocyanin biosynthesis

Organism: Oropetium thomaeum
Source: OthomaeumCyc enzyme list, placed on PMN pathways by enzyme name (computationally predicted pathway/genome database)

Steps:
1. a (2R,3S,4S)-leucoanthocyanidin + 2-oxoglutarate + dioxygen => a (4S)- 2,3-dehydroflavan-3,4-diol + succinate + CO2 + H2O (EC 1.14.20.4; RXN-18348)
   enzyme: anthocyanidin synthase, encoded by Oropetium_20150105_25693, Oropetium_20150105_15408
2. a (4S)- 2,3-dehydroflavan-3,4-diol + H+ => an anthocyanidin with a 3-hydroxy group + H2O (RXN-18349; spontaneous)
3. UDP-α-D-glucose + an anthocyanidin with a 3-hydroxy group => an anthocyanidin-3-O-β-D-glucoside + UDP + H+ (EC 2.4.1.115; 2.4.1.115-RXN)
   enzyme: anthocyanidin 3-O-glucosyltransferase, encoded by Oropetium_20150105_23594, Oropetium_20150105_17266, Oropetium_20150105_22018, Oropetium_20150105_27155

Genes (6): Oropetium_20150105_25693, Oropetium_20150105_15408, Oropetium_20150105_23594, Oropetium_20150105_17266, Oropetium_20150105_22018, Oropetium_20150105_27155

Identifier: PWY-5125
Synonyms: cyanidin 3-O-glucoside biosynthesis
Pathway class: Anthocyanin Biosynthesis
Linked pathways: leucopelargonidin and leucocyanidin biosynthesis; (2R,3S,4S)-leucopelargonidin -> leucopelargonidin and leucocyanidin biosynthesis; (2R,3S,4S)-leucocyanidin -> leucopelargonidin and leucocyanidin biosynthesis
Evidence in the reference record: experimental
References: PMID 11130659, 14561507, 16084717, 15282635, 12828368, 11960739, 11820759, 14552794, 16106293, 11796114, 16494872, 10074715, 11316805, 12240335, 15647808, 15807784, 8819318, 11743081, 3970546, 16464150, 15882656, 12586894, 10938372, 14675436, 11117881, 12789508, 15860424

Summary (from the reference record of this pathway):
General background: Anthocyanins are water-soluble, secondary plant products that constitute a major subgroup (about 15 to 20%) of flavonoids. Almost all vascular plants possess basic anthocyanins such as pelargonidin-3-O-glucoside and cyaniding-3-O-glucoside (this pathway) responsible for the red to magenta coloration of flowers and fruits and delphinidin-3-O-glucoside (anthocyanin biosynthesis (delphinidin 3-O-glucoside)) introducing blue tones to the floral organs of plants [PMID 11130659]. Anthocyanins play important roles as pigments of flowers and fruits in numerous plants across the plant kingdom to attract insects for pollination and act as protectants against UV-B irradiation [PMID 14561507]. They also exhibit anti-oxidant activities and therefore may serve as potential anticancer [PMID 16084717] and anti-arteriosclerosis compounds in human health [PMID 15282635] [PMID 12828368] [PMID 11960739]. Anthocyanines constitute biological active metabolites that also modulate inter-species relationships being intimately connected with the co-existence of plants with, e.g. insects, mammals, and birds [PMID 11820759]. About the pathway: Enzymes: The crucial step in this pathway is the oxidation of leucoanthocyanidins to generate respective cyanidins. Despite of intensive research over the last years (e.g. [PMID 14552794] [PMID 16106293]) this enzymatic step is still not completely understood and requires further study. Anthocyanidin synthase (ANS), a 2-oxoglutarate iron-dependent oxygenase, catalyzes the penultimate step in the biosynthesis of the anthocyanin class of flavonoids [PMID 11796114]. Anthocyanidin synthase catalyzes the in vitro conversion of leucoanthocyanidins to dihydroflavonol and flavonol intermediates (cis- and trans-isoforms) and to a minor degree anthocyanidins. In addition, (+)-catechin was found to be accepted by the ANS forming a 4,4-dimer of the oxidized (+)-catechin [PMID 16494872]. The formation of colored anthocyanidins such as pelargonidin and cyanidin from colorless leucoanthocyanidins (leucopelargonidin, leucocyanidin) was detected by the ANS-catalyzed reaction in the presence of ferrous ion, 2-oxoglutarate and ascorbate, being followed by acidification with HCI [PMID 10074715]. It has been shown that recombinant ANSs from several model plant species, snapdragon, petunia, torenia, and maize, catalyze the formation of anthocyanidins in vitro through a 2-oxoglutarate-dependent oxidation of corresponding leucoanthocyanidins [PMID 11316805]. Assuming that the site of initial oxidation is the same for anthocyanidin and dihydroflavonol formation, evidence is presented for initial oxidation at the C-3 position of the flavonoid C-ring and for two bifurcating steps during catalysis by anthocyanidin synthase [PMID 12240335]. It is assumed that the anthocyanidin synthase proceeds via stereospecific hydroxylation at the C-3 atom of the leucocyanidins which furthermore spontaneously dehydrate and finally form stable isomers, i.e. anthocyanidin pseudobase (3-flaven-2,3-diol). The other enzyme of the pathway, UDPG: flavonoid 3-O-glucosyltransferase (3-UGT) is considered as a final enzyme necessary for producing the earliest stable anthocyanin molecules in plant cells. Glucosylation is one of the most prominent modifications of compounds involved in plant secondary metabolism and often represents final steps within a pathway [PMID 15647808]. Flavonoid 3-O-glucosyltransferases catalyzing red to magenta colored anthocyanins have been identified in many plant genera such as Arabidopsis [PMID 15807784] and Gentiana [PMID 8819318]. Regulation: The flavonoid biosynthetic pathway belongs to one of the most intensely studied areas of plant secondary metabolism [PMID 11743081] and provides probably the best-investigated regulatory system in plants [PMID 15860424]. It has long been suggested that enzymes involved in the phenylpropanoid and flavonoid pathweay form multienzyme complexes that channel substrates towards required metabolic routes and entail a complex regulation [PMID 3970546]. Anthocyanin and proanthocyanin biosynthesis is basically regulated by transcription factors with MYB or helix-loop-helix (HLH) domains and a WD40 protein. Those proteins are able to mutually interact in response to the demand of the plant resulting in the activation of corresponding structural pigmentation genes [PMID 16464150] [PMID 15882656] [PMID 12586894]. Little is known so far what regulates the regulators, but light and plant hormones have been established to be central to the expression of anthocyanin biosynthetic genes [PMID 16464150]. Transport: Anthocyanins are known to be accumulated in vacuoles where the acidic environment finally causes the alteration from colorless to colored pigments. A growing body of evidence specifies that flavonoid synthesis takes place in the cytoplasm indicating that a transport step is involved in the overall biosynthesis scheme [PMID 16464150]. Genes encoding glutathione S-transferases (GST's) linked to the sequestration of anthocyanins into the tonoplast have been found in Petunia (AN9) [PMID 10938372], carnation [PMID 12789508] and Arabidopsis (TT19) [PMID 14675436]. Besides transporters that bind to certain anthocyanins and carry them to the vacuole special intravacuolar bodies, i.e. anthocyanic vacuolar inclusions (AVIs) have been found to be involved in the transport and/or accumulation of anthocyanins. They appear to serve as anthocyanin traps concentrating the pigments (preferentially anthocyanidin 3,5-diglycosides) to a proteinaceous matrix [PMID 11117881].
